Organism: Rattus norvegicus (translated from human by orthology)
Evidence: text mining, prediction, high-throughput screens or automatic expansion of pathway diagrams; not curated as such by hand

Text-mined or predicted regulation:
1. Transcription factors without a cited paper, each regulates transcription of [this gene product]: A0A0G2K7Q3, A6JX14, Hnf4g, Mbd1, Nr2f6, Pknox1, Q6MG87, Setdb1, Sox13, Sox6, Zeb2, Zfp658 [ReMap, DoRothEA confidence D]; A0A8I5ZMQ8, Ets1, Fos, Foxa1, Gata2, Gata3, Hnf4a, Spi1, Tal1, Tp53 [PAZAR, DoRothEA confidence D]; Cebpd, Hinfp [HOCOMOCO, ReMap, DoRothEA confidence C]; Foxk2 [JASPAR, ReMap, DoRothEA confidence C]

Target: Atf7ip2
Identifier: A0A8I5ZM83